A KEGG organism pathway
Organism: Agrococcus sp. SGAir0287 (Prokaryotes > Bacteria > Actinomycetota > Agrococcus)
Projected from a reference pathway through KEGG orthologs, so not all of it need apply to this organism.

Reaction sequence 1 (genes listed for only part of it):
(1) L-Glutamate => L-Glutamyl-tRNA(Glu). tRNA(Glu) + L-Glutamate + ATP <=> L-Glutamyl-tRNA(Glu) + Diphosphate + AMP (R05578, EC 6.1.1.17). Catalysed by glutamyl-tRNA synthetase: C1N71_04340.
(2) L-Glutamyl-tRNA(Glu) => (S)-4-Amino-5-oxopentanoate. L-Glutamyl-tRNA(Glu) + NADPH + H+ <=> (S)-4-Amino-5-oxopentanoate + tRNA(Glu) + NADP+ (R04109, EC 1.2.1.70). Catalysed by glutamyl-tRNA reductase: C1N71_00590.
(3) (S)-4-Amino-5-oxopentanoate => 5-Aminolevulinate. 5-Aminolevulinate <=> (S)-4-Amino-5-oxopentanoate (R02272, EC 5.4.3.8). Catalysed by glutamate-1-semialdehyde 2,1-aminomutase: C1N71_01175.
(4) 5-Aminolevulinate => Porphobilinogen. 2 5-Aminolevulinate <=> Porphobilinogen + 2 H2O (R00036, EC 4.2.1.24). Catalysed by porphobilinogen synthase: C1N71_01170.
(5) Porphobilinogen => Hydroxymethylbilane. 4 Porphobilinogen + H2O <=> Hydroxymethylbilane + 4 Ammonia (R00084, EC 2.5.1.61). Catalysed by hydroxymethylbilane synthase: C1N71_00495.
(6) Hydroxymethylbilane => Uroporphyrinogen III. Hydroxymethylbilane <=> Uroporphyrinogen III + H2O (R03165, EC 4.2.1.75). Catalysed by uroporphyrinogen-III synthase: C1N71_00490.
(7) Uroporphyrinogen III => Coproporphyrinogen III. Uroporphyrinogen III <=> Coproporphyrinogen III + 4 CO2 (R03197, EC 4.1.1.37). Catalysed by uroporphyrinogen decarboxylase: C1N71_00525.
(8) Coproporphyrinogen III => Protoporphyrinogen IX. Reaction R03220 or R06895. No gene is listed for this step.
(9) Protoporphyrinogen IX => Protoporphyrin. Protoporphyrinogen IX + 3 Oxygen <=> Protoporphyrin + 3 Hydrogen peroxide (R03222, EC 1.3.3.4). Catalysed by protoporphyrinogen/coproporphyrinogen III oxidase: hemG (C1N71_00520).
(10) Protoporphyrin => Heme. Protoporphyrin + Fe2+ <=> Heme + 2 H+ (R00310, EC 4.98.1.1). Catalysed by protoporphyrin/coproporphyrin ferrochelatase: C1N71_00500.

Reaction sequence 2 (genes listed for only part of it):
(1) L-Glutamyl-tRNA(Glu) => (S)-4-Amino-5-oxopentanoate. Reaction R04109 (C1N71_00590), as in step 2 of reaction sequence 1.
(2) (S)-4-Amino-5-oxopentanoate => 5-Aminolevulinate. Reaction R02272 (C1N71_01175), as in step 3 of reaction sequence 1.
(3) 5-Aminolevulinate => Porphobilinogen. Reaction R00036 (C1N71_01170), as in step 4 of reaction sequence 1.
(4) Porphobilinogen => Hydroxymethylbilane. Reaction R00084 (C1N71_00495), as in step 5 of reaction sequence 1.
(5) Hydroxymethylbilane => Uroporphyrinogen III. Reaction R03165 (C1N71_00490), as in step 6 of reaction sequence 1.
(6) Uroporphyrinogen III => Coproporphyrinogen III. Reaction R03197 (C1N71_00525), as in step 7 of reaction sequence 1.
(7) Coproporphyrinogen III => Coproporphyrin III. Coproporphyrinogen III + 3 Oxygen <=> Coproporphyrin III + 3 Hydrogen peroxide (R04178, EC 1.3.3.15). Catalysed by protoporphyrinogen/coproporphyrinogen III oxidase: hemG.
(8) Coproporphyrin III => Fe-coproporphyrin III. Fe-coproporphyrin III + 2 H+ <=> Coproporphyrin III + Fe2+ (R11329, EC 4.99.1.9). Catalysed by protoporphyrin/coproporphyrin ferrochelatase: C1N71_00500.
(9) Fe-coproporphyrin III => Heme. Reaction R11522. No gene is listed for this step.

Further reactions:
- Uroporphyrinogen I => Coproporphyrinogen I. Uroporphyrinogen I <=> Coproporphyrinogen I + 4 CO2 (R04972, EC 4.1.1.37). Catalysed by uroporphyrinogen decarboxylase: C1N71_00525.
- Biliverdin => Bilirubin. Bilirubin + Oxidised coenzyme F420-(gamma-Glu)n <=> Biliverdin + Reduced coenzyme F420-(gamma-Glu)n (R12481, EC 1.3.98.-). Catalysed by F420H(2)-dependent biliverdin reductase: C1N71_14055.
- Heme => Heme O. Heme + H2O + trans,trans-Farnesyl diphosphate <=> Heme O + Diphosphate (R07411, EC 2.5.1.141). Catalysed by heme o synthase: C1N71_07315.
- Heme O => Heme A. Heme O + H2O + 2 Acceptor <=> Heme A + 2 Reduced acceptor (R07412, EC 1.17.99.9). Catalysed by heme a synthase: C1N71_07305.

Name of this pathway: Porphyrin metabolism - Agrococcus sp. SGAir0287
KEGG pathway agg00860
Class: Metabolism > Metabolism of cofactors and vitamins

Porphyrins are a group of chemical compounds with the backbone ring structure consisting of four linked pyrrole units. Metal complexes of porphyrins, as well as those of corrinoids with the one-carbon shorter ring structure, play important biological roles. They include iron-containing heme, magnesium-containing chlorophyll, nickel-containing coenzyme F430 and cobalt-containing cobamide (such as vitamin B12 coenzyme) as shown in this map.
